# Solute transport > channels > copper cation channel (COPT)

Organism: Triticum turgidum
Source: MapMan bin assignment (PLAZA 5.0)

Genes assigned to this bin (6):
TRITD5Bv1G127850, TRITD2Bv1G080690, TRITD2Bv1G148710, TRITD2Av1G071900, TRITD3Bv1G182970, TRITD2Av1G180840

Identifier: 24.3.12
Parent bin: Solute transport > channels
